GDP-L-fucose biosynthesis via de novo pathway in Alkalisalibacterium limincola

Class: Nucleotide-sugar biosynthesis. Proteins placed by automatic annotation (unreviewed entries).

Sub-pathway: GDP-L-fucose from GDP-alpha-D-mannose
Step 2 of 2: GDP-L-fucose synthase (EC 1.1.1.271). Genes: fcl (FU658_00035, A0A5C8KXS0)
  GDP-beta-L-fucose + NADP(+) = GDP-4-dehydro-alpha-D-rhamnose + NADPH + H(+) [RHEA:18885]
